Organism: Malus domestica

Inferred computationally, by protein orthology, from the curated rice pathway; names of forms and residue numbers follow that pathway's proteins.

Steps (the source gives no order; links and order are inferred where one step's product is used by another):

Step 1: transport of OsEGT2 from cytosol to nucleus
Reaction: Homologues of OsEGT2 [cytosol] → Homologues of OsEGT2 [nucleoplasm]
Where:
  Homologues of OsEGT2 = any of LOC103421694, MD17G0099800
Followed by: step 2, step 3, step 4

Step 2: Interaction between OsEGT2 and OsHMT
Reaction: Homologues of OsEGT2 + Homologues of OsHMT → OsEGT2-OsHMT
Takes place in: nucleoplasm
Where:
  Homologues of OsHMT = any of LOC103402610, LOC103451590
  OsEGT2-OsHMT = complex of Homologues of OsEGT2

Step 3: Interaction between OsEGT2 and OsGXM
Reaction: Homologues of OsEGT2 + Homologues of OsGXM → OsEGT2-OsGXM
Takes place in: nucleoplasm
Where:
  Homologues of OsGXM = any of LOC103431726, LOC103402442, MD03G0166900, MD08G0203900, MD08G0177300
  OsEGT2-OsGXM = complex of Homologues of OsEGT2, Homologues of OsGXM

Step 4: Oligomerization of OsEGT2
Reaction: 8 Homologues of OsEGT2 → EGT2TF complex
Takes place in: nucleoplasm
Where:
  EGT2TF complex = complex of 8 Homologues of OsEGT2

Step 5: Expression of OsDrAp2
Outputs: Homologues of OsDrAp2
Takes place in: nucleoplasm
Where:
  Homologues of OsDrAp2 = any of LOC103409560, LOC103428414

Step 6: phosphorylation of OsEGT2
Reaction: Homologues of OsEGT2 + ATP → ADP + Homologues of OsEGT2-Phosphorylated + H+
Takes place in: cytosol
Catalyst: Homologues of CPK3 [plasma membrane], obsolete calcium-dependent protein kinase activity
Where:
  Homologues of OsEGT2-Phosphorylated = any of phospho-MD09G0107300 (LOC103421694), phospho-MD17G0099800
  phospho-MD09G0107300 (LOC103421694): with O-phospho-L-serine
  phospho-MD17G0099800: with O-phospho-L-serine
  Homologues of CPK3 = any of CPK3 (LOC103433613), CPK3 (LOC103452971)

Step 7: Expression of OsEGT1
Outputs: Homologues of OsEGT1
Takes place in: nucleoplasm
Where:
  Homologues of OsEGT1 = any of OsEGT1 (TLP3), OsEGT1 (MD15G0021600), OsEGT1 (MD08G0024800), OsEGT1 (LOC103401387)

Participating genes (sub-pathways included) (29): LOC103401387, LOC103402442, LOC103402610, LOC103409560, LOC103412309, LOC103413542, LOC103413735, LOC103415927, LOC103421694, LOC103425598, LOC103428414, LOC103428743, LOC103430595, LOC103431726, LOC103433613, LOC103451457, LOC103451590, LOC103452971, LOC114819751, MD03G0044000, MD03G0166900, MD08G0024800, MD08G0177300, MD08G0203900, MD11G0117300, MD15G0021600, MD15G0195700, MD17G0099800, TLP3
Oryza sativa Japonica Group genes: RBOHE, RBOHF

These steps make up the pathway: Root angle formation: elongation and curvature response
Plant Reactome R-MDO-9916190; GO: gravitropism (GO:0009630)

Parent pathway: Root gravitropism
Sub-pathways:
- Reactive oxygen species (ROS) homeostasis